L-methionine biosynthesis via salvage pathway in Jannaschia rubra

Class: Amino-acid biosynthesis. Proteins placed by automatic annotation (unreviewed entries).

Sub-pathway: S-methyl-5-thio-alpha-D-ribose 1-phosphate from S-methyl-5'-thioadenosine (phosphorylase route)
Step 1 of 1: S-methyl-5'-thioadenosine phosphorylase (EC 2.4.2.28). Genes: mtnP (JAN5088_00274, A0A0M6XK37)
  S-methyl-5'-thioadenosine + phosphate = 5-(methylsulfanyl)-alpha-D-ribose 1-phosphate + adenine [RHEA:11852]
